# Bacterial chemotaxis - Candidatus Endoriftia persephonae
KEGG pathway eps02030
Organism: Candidatus Endoriftia persephonae (Prokaryotes > Bacteria > other Gammaproteobacteria > Endoriftia)
Genes are placed on KEGG's reference pathway by orthology. The organism may not use every step.
Only part of this genome's gene assignments is listed here.
Class: Cellular Processes > Cell motility

[Interactions and regulation (reference wiring, genes placed by orthology)]
  L0Y14_02245 [cheA]/L0Y14_12295 [cheA] activates L0Y14_02300 [cheB] by phosphorylation.
  L0Y14_02300 [cheB] activates and inhibits L0Y14_06565 [mcp]/L0Y14_13020 [mcp]/L0Y14_13415 [mcp] by demethylation.
  L0Y14_06565 [mcp]/L0Y14_13020 [mcp]/L0Y14_13415 [mcp] activates L0Y14_02245 [cheA]/L0Y14_12295 [cheA].
  cheD activates L0Y14_06565 [mcp]/L0Y14_13020 [mcp]/L0Y14_13415 [mcp].
  The complex of fliN + fliM + fliG acts indirectly on the complex of pomA/L0Y14_12290 [motA] + tssL/motD/L0Y14_13520 [motB].

[Genes]
  fliG (L0Y14_10995): flagellar motor switch protein FliG [K02410]
  fliM (L0Y14_12360): flagellar motor switch protein FliM [K02416]
  fliN (L0Y14_12355): flagellar motor switch protein FliN [K02417]
  pomA (L0Y14_09750): flagellar motor protein PomA [K02556]
  L0Y14_12290: flagellar motor protein [K02556]
  tssL (L0Y14_09745): type VI secretion system protein TssL, long form [K02557]
  motD (L0Y14_12285): flagellar motor protein MotD [K02557]
  L0Y14_13520: peptidoglycan -binding protein [K02557]
  L0Y14_06565: methyl-accepting chemotaxis protein [K03406]
  L0Y14_13020: methyl-accepting chemotaxis protein [K03406]
  L0Y14_13415: methyl-accepting chemotaxis protein [K03406]
  L0Y14_02245: chemotaxis protein CheA [K03407; EC 2.7.13.3]
  L0Y14_12295: chemotaxis protein CheA [K03407; EC 2.7.13.3]
  cheD (L0Y14_02295): chemotaxis protein CheD [K03411; EC 3.5.1.44]
  L0Y14_02300: chemotaxis response regulator protein-glutamate methylesterase [K03412; EC 3.1.1.61, 3.5.1.44]
